EMBL GEMs Salimicrobium flavidum DSM 23127: Alanine and Aspartate Metabolism
Organism: Salimicrobium flavidum DSM 23127
5 reactions and 6 genes.
The model file names no subsystems; reactions are grouped by the subsystem or pathway that their identifiers have in BiGG, VMH, KEGG or MetaCyc, so a group may be only a fragment of its pathway.

reaction | equation | compartment | EC | gene rule | PMID
ALAR: Alanine racemase | L-Alanine <=> D-Alanine | cytosol | 5.1.1.1 | WP_076559908.1 or WP_076560828.1 | -
ALATA_L: L-alanine transaminase | 2-Oxoglutarate + L-Alanine <=> L-Glutamate + Pyruvate | cytosol | 2.6.1.2 | WP_076560769.1 | -
ASPTA: Aspartate transaminase | 2-Oxoglutarate + L-Aspartate <=> L-Glutamate + Oxaloacetate | cytosol | 2.6.1.1 | WP_076556529.1 | -
ASNN: L-asparaginase | L-Asparagine + H2O => L-Aspartate + Ammonium | cytosol | 3.5.1.38 | WP_076556488.1 | -
ASPT: L-aspartase | L-Aspartate => Fumarate + Ammonium | cytosol | 4.3.1.1 | WP_076560145.1 | -

Genes: WP_076559908.1, WP_076560828.1, WP_076560769.1, WP_076556488.1, WP_076560145.1, WP_076556529.1